catecholamine biosynthesis in Minicystis rosea
Subsystem of Minicystis-rosea (paromita98/RECONSTRUCTION-OF-GENOME-SCALE-METABOLIC-MODEL), a genome-scale metabolic model of Minicystis rosea. It holds 8 reactions and 2 genes.

1. L-Tryptophan decarboxy-lyase, EC 4.1.1.28, 4.1.1.105
   H+ + L-Tryptophan -> CO2 + Tryptamine  (cytosol)
   Genes: NZ_CP016211_1_11373422_11374807 or NZ_CP016211_1_15368394_15369776

2. L-phenylalanine carboxy-lyase (phenylethylamine-forming), EC 4.1.1.28, 4.1.1.26, 4.1.1.27
   H+ + L-Phenylalanine -> CO2 + Phenethylamine  (cytosol)
   Genes: NZ_CP016211_1_11373422_11374807 or NZ_CP016211_1_15368394_15369776

3. L-tyrosine carboxy-lyase (tyramine-forming), EC 4.1.1.28, 4.1.1.25
   H+ + L-Tyrosine -> CO2 + Tyramine  (cytosol)
   Genes: NZ_CP016211_1_11373422_11374807 or NZ_CP016211_1_15368394_15369776

4. 3,4-Dihydroxy-L-phenylalanine carboxy-lyase, EC 4.1.1.28, 4.1.1.25
   H+ + L-Dopa -> CO2 + Dopamine  (cytosol)
   Genes: NZ_CP016211_1_11373422_11374807 or NZ_CP016211_1_15368394_15369776

5. S-Adenosyl-L-methionine:phenylethanolamine N-methyltransferase, EC 2.1.1.28
   S-Adenosyl-L-methionine + Arterenol <-> H+ + S-Adenosyl-homocysteine + L-Adrenaline  (cytosol)

6. S-Adenosyl-L-methionine:phenylethanolamine N-methyltransferase, EC 2.1.1.28
   S-Adenosyl-L-methionine + Phenylethanolamine <-> H+ + S-Adenosyl-homocysteine + N-Methylphenylethanolamine  (cytosol)

7. 5-Hydroxy-L-tryptophan decarboxy-lyase, EC 4.1.1.28, 4.1.1.26, 4.1.1.27
   H+ + 5-Hydroxy-L-tryptophan -> CO2 + Serotonin  (cytosol)
   Genes: NZ_CP016211_1_11373422_11374807 or NZ_CP016211_1_15368394_15369776

8. 5-Hydroxykynurenamine decarboxy-lyase, EC 4.1.1.28, 4.1.1.26, 4.1.1.27
   H+ + 5-Hydroxykynurenine -> CO2 + 5-Hydroxykynurenamine  (cytosol)
   Genes: NZ_CP016211_1_11373422_11374807 or NZ_CP016211_1_15368394_15369776

Genes: NZ_CP016211_1_11373422_11374807, NZ_CP016211_1_15368394_15369776